Pyridoxal 5'-phosphate salvage in Luteimonas deserti

Class: Cofactor metabolism. Proteins placed by automatic annotation (unreviewed entries).

Sub-pathway: pyridoxal 5'-phosphate from pyridoxine 5'-phosphate
Step 1 of 1: pyridoxal 5'-phosphate synthase (EC 1.4.3.5). Genes: pdxH (H0E82_07115, A0A7Z0QQU3)
  pyridoxine 5'-phosphate + O2 = pyridoxal 5'-phosphate + H2O2 [RHEA:15149]
  pyridoxamine 5'-phosphate + O2 + H2O = pyridoxal 5'-phosphate + H2O2 + NH4(+) [RHEA:15817]
